# Campylobacter lari S3:65

Carbohydrate-active enzymes of this genome, by CAZy family (locus or protein name [GenBank protein]).
Taxonomy ID: 201
Lineage: cellular organisms; Bacteria; Pseudomonadati; Campylobacterota; Epsilonproteobacteria; Campylobacterales; Campylobacteraceae; Campylobacter
Glycoside Hydrolases (GH) in 4 proteins; GlycosylTransferases (GT) in 27 proteins; Carbohydrate Esterases (CE) in 1 proteins; Carbohydrate-Binding Modules (CBM) in 1 proteins

GH23 (1): UPTC5089_00730 (SlT) [XMD85254.1]
GH23+CBM50 (1): UPTC5089_00658 (MltD) [XMD85182.1]
GHnc (2): UPTC5089_00017 [XMD84579.1]; UPTC5089_00057 [XMD84618.1]
GT2 (8): UPTC5089_00301 [XMD84857.1]; UPTC5089_01194 (WaaV) [XMD85710.1]; UPTC5089_01203 [XMD85719.1]; UPTC5089_01200 [XMD85716.1]; UPTC5089_01201 [XMD85717.1]; UPTC5089_00300 [XMD84856.1]; UPTC5089_01205 [XMD85721.1]; UPTC5089_00299 [XMD84855.1]
GT2+GT2 (1): UPTC5089_01206 [XMD85722.1]
GT4 (3): UPTC5089_01215 (PglA) [XMD85731.1]; UPTC5089_01212 (PglH) [XMD85728.1]; UPTC5089_01213 (PglJ) [XMD85729.1]
GT9 (2): UPTC5089_01208 (WaaC) [XMD85724.1]; UPTC5089_01191 (WaaF) [XMD85707.1]
GT19 (1): UPTC5089_01320 (LpxB) [XMD85834.1]
GT28 (1): UPTC5089_00761 (MurG) [XMD85284.1]
GT30 (1): UPTC5089_00953 (KdtA) [XMD85472.1]
GT32 (1): UPTC5089_01204 [XMD85720.1]
GT51 (2): UPTC5089_01029 (PbpA) [XMD85548.1]; UPTC5089_01454 (PbpB) [XMD85954.1]
GT66 (1): UPTC5089_01214 (PglB) [XMD85730.1]
GT107+GT107 (1): UPTC5089_00313 (KpsC) [XMD84869.1]
GT119 (2): UPTC5089_00610 (RodA) [XMD85134.1]; UPTC5089_00592 (FtsW) [XMD85120.1]
GTnc (3): UPTC5089_01274 (PseG) [XMD85788.1]; UPTC5089_00646 [XMD85170.1]; UPTC5089_00298 [XMD84854.1]
CE11 (1): UPTC5089_00216 (LpxC) [XMD84774.1]